Organism: Cenchrus purpureus
Source: MapMan bin assignment (PLAZA 5.0)

Genes assigned to this bin (5):
GWHGAORA052361, GWHGAORA006097, GWHGAORA018197, GWHGAORA049756, GWHGAORA006120

MapMan bin: Nucleotide metabolism > deoxynucleotides > biosynthesis > thymidylate synthase
Identifier: 6.3.1.2
Parent bin: Nucleotide metabolism > deoxynucleotides > biosynthesis
